Organism: Pseudosulfitobacter pseudonitzschiae. Proteins placed by automatic annotation (unreviewed entries).

Sub-pathway: iminoaspartate from L-aspartate (oxidase route)
Step 1 of 1: L-aspartate oxidase (EC 1.4.3.16). Genes: SUH3_16255 (A0A073IV90), SUH3_20580 (A0A073J114), nadB (SULPSESMR1_04443, A0A221K838)
  L-aspartate + O2 = iminosuccinate + H2O2 [RHEA:25876]

Sub-pathway: nicotinate D-ribonucleotide from nicotinate
Step 1 of 1: nicotinate phosphoribosyltransferase (EC 6.3.4.21). Genes: pncB (SUH3_10360, A0A073J5C7), pncB (SULPSESMR1_03290, A0A221K4Z5)
  5-phospho-alpha-D-ribose 1-diphosphate + nicotinate + ATP + H2O = nicotinate beta-D-ribonucleotide + ADP + phosphate + diphosphate [RHEA:36163]

Sub-pathway: quinolinate from L-kynurenine
Step 2 of 3: kynureninase (EC 3.7.1.3). Genes: SUH3_19600 (A0A073IZC2)
  L-kynurenine + H2O = anthranilate + L-alanine + H(+) [RHEA:16813]
  3-hydroxy-L-kynurenine + H2O = 3-hydroxyanthranilate + L-alanine + H(+) [RHEA:25143]
Step 2 of 3: kynureninase (EC 3.7.1.3). Genes: kynU (SULPSESMR1_00940, A0A221JYG2)
  3-hydroxy-L-kynurenine + H2O = 3-hydroxyanthranilate + L-alanine + H(+) [RHEA:25143]
  L-kynurenine + H2O = anthranilate + L-alanine + H(+) [RHEA:16813]

Sub-pathway: quinolinate from iminoaspartate
Step 1 of 1: quinolinate synthase (EC 2.5.1.72). Genes: nadA (SUH3_16260, A0A073IVQ3), nadA (SUH3_20575, A0A073J0J7), nadA (SULPSESMR1_04442, A0A221K8H1)
  iminosuccinate + dihydroxyacetone phosphate = quinolinate + phosphate + 2 H2O + H(+) [RHEA:25888]

Sub-pathway: nicotinate D-ribonucleotide from quinolinate
Step 1 of 1: nicotinate-nucleotide diphosphorylase (carboxylating) (EC 2.4.2.19). Genes: SUH3_16250 (A0A073ITN7), SUH3_20585 (A0A073JCC4), nadC (SULPSESMR1_04444, A0A221K872)
  nicotinate beta-D-ribonucleotide + CO2 + diphosphate = quinolinate + 5-phospho-alpha-D-ribose 1-diphosphate + 2 H(+) [RHEA:12733]

Sub-pathway: deamido-NAD(+) from nicotinate D-ribonucleotide
Step 1 of 1: nicotinate-nucleotide adenylyltransferase (EC 2.7.7.18). Genes: nadD (SUH3_20915, A0A073J0S2), nadD (SULPSESMR1_00108, A0A221JWG6)
  nicotinate beta-D-ribonucleotide + ATP + H(+) = deamido-NAD(+) + diphosphate [RHEA:22860]

Sub-pathway: NAD(+) from deamido-NAD(+) (L-Gln route)
Step 1 of 1: NAD(+) synthase (glutamine-hydrolyzing) (EC 6.3.5.1). Genes: nadE (SUH3_21050, A0A073JCM3), nadE (SULPSESMR1_00080, A0A221JVZ4)
  deamido-NAD(+) + L-glutamine + ATP + H2O = L-glutamate + AMP + diphosphate + NAD(+) + H(+) [RHEA:24384]

Pathway: NAD(+) biosynthesis (cofactor biosynthesis) in Pseudosulfitobacter pseudonitzschiae.
